L-ascorbate biosynthesis in Planifilum fulgidum

Class: Cofactor biosynthesis. Proteins placed by automatic annotation (unreviewed entries).

Other members. Genes: SAMN04488025_11116 (A0A1I2N5N1)
